Organism: Trochodendron aralioides
Source: MapMan bin assignment (PLAZA 5.0)

Subunit alpha (1):
TAR633G0878

Subunit beta (2):
TAR622G0573, TAR636G1861

MapMan bin: Protein modification > lipidation > Cys-linked prenylation > type-I protein prenyltransferase heterodimer
Identifier: 18.3.2.1
Parent bin: Protein modification > lipidation > Cys-linked prenylation
Child terms with annotated genes: Protein modification > lipidation > Cys-linked prenylation > type-I protein prenyltransferase heterodimer > subunit alpha (1); Protein modification > lipidation > Cys-linked prenylation > type-I protein prenyltransferase heterodimer > subunit beta (2)
